Gut microbiome atlas model msp_0056: Chloroalkane and chloroalkene degradation
Organism: unclassified Lachnoclostridium (metagenomic species pangenome msp_0056)
9 reactions.
The model file names no subsystems; reactions are grouped by the subsystem or pathway that their identifiers have in BiGG, VMH, KEGG or MetaCyc, so a group may be only a fragment of its pathway.

1. 1,2-Dichloroethane halidohydrolase, EC 3.8.1.5
   H2O + Dutch liquid <=> H+ + Cl- + 2-Chloroethanol  (cytosol)

2. trans-1,3-Dichloropropene chlorohydrolase, EC 3.8.1.5
   H2O + trans-1,3-Dichloropropene <=> H+ + Cl- + trans-3-Chloro-2-propene-1-ol  (cytosol)

3. cis-1,3-Dichloropropene chlorohydrolase, EC 3.8.1.5
   H2O + cis-1,3-Dichloropropene <=> H+ + Cl- + cis-3-Chloro-2-propene-1-ol  (cytosol)

4. cis-3-Chloro-2-propene-1-ol:NAD+ oxidoreductase, EC 1.1.1.1
   NAD + cis-3-Chloro-2-propene-1-ol <=> NADH + H+ + cis-3-Chloroallyl aldehyde  (cytosol)

5. rxn06890, EC 1.2.1.3
   H2O + cis-3-Chloroallyl aldehyde => 3 H+ + cis-3-Chloroacrylic acid  (cytosol)

6. trans-3-Chloro-2-propene-1-ol:NAD+ oxidoreductase, EC 1.1.1.1
   NAD + trans-3-Chloro-2-propene-1-ol <=> NADH + H+ + 3-Chloroallyl aldehyde  (cytosol)

7. rxn03552, EC 1.2.1.3
   H2O + 3-Chloroallyl aldehyde => 3 H+ + trans-3-Chloroacrylic acid  (cytosol)

8. Chloroacetaldehyde:NAD+ oxidoreductase, EC 1.2.1.3
   H2O + NAD + 2-Chloroethanal => NADH + 2 H+ + Chloroacetic acid  (cytosol)

9. rxn06926, EC 1.18.6.1
   H2O + ATP + H+ + Ethyne + Reducedferredoxin <=> ADP + Phosphate + Ethylene + Oxidizedferredoxin  (cytosol)